MapMan bin: Protein homeostasis > ubiquitin-proteasome system > ubiquitin-fold protein conjugation > ubiquitin conjugation (ubiquitylation) > ubiquitin-ligase E3 activities > RING-domain E3 ligase activities > RING-H2-class ligase activities > ATL-subclass ligase
Species: Arabidopsis thaliana
Database: MapMan bin assignment (PLAZA 5.0)
Identifier: 19.2.2.1.4.3.3.1
Parent bin: Protein homeostasis > ubiquitin-proteasome system > ubiquitin-fold protein conjugation > ubiquitin conjugation (ubiquitylation) > ubiquitin-ligase E3 activities > RING-domain E3 ligase activities > RING-H2-class ligase activities

Genes assigned to this bin (76):
AT2G42350 ATL15 AT2G20030 AT1G49230 AT1G20823 AT5G05280 AT5G53110 AT1G35330 AT4G24015 CNI1 AT4G10160 RING1 AT4G28890 AT1G04360 AT1G72200 AT5G66070 AT4G33565 AT2G46494 ATL43 AT3G20395 AT4G17920 ATL4 AT4G40070 ATL6 AT3G10910
AT4G09130 AT2G46160 AT2G35910 AT1G74410 MEE16 AT2G34000 AT2G47560 AT3G48030 AT3G03550 AT1G53820 ATL1F AT4G30400 AT4G09110 AT5G46650 AT1G72220 AT3G61550 AT4G35840 AT2G46493 AT1G49210 AT5G40250 ATL3 AT5G01880 AT5G57750 AT1G23980 AT1G33480
RHA3B ATL5 AT2G46495 ATL9 NIP2 AT4G15975 AT2G35420 RHA3A ATL8 AT4G10150 AT1G49220 AT4G09120 AT3G18930 AT1G49200 AT5G17600 ATL4H AT5G42200 AT2G34990 ATL2 AT5G43420 AT4G09100 AT3G14320 AT2G27940 AT2G42360 AT5G06490
AT2G25410
